One subsystem of Gut microbiome atlas model msp_0965, a genome-scale metabolic model of unclassified Oscillibacter (metagenomic species pangenome msp_0965): 10 reactions.
The model file names no subsystems; reactions are grouped by the subsystem or pathway that their identifiers have in BiGG, VMH, KEGG or MetaCyc, so a group may be only a fragment of its pathway.

reaction | equation | compartment | EC | gene rule | PMID
UDP-N-acetylmuramoyl-L-alanyl-D-glutamate:L-lysine ligase | ATP + L-Lysine + UDP-N-acetylmuramoyl-L-alanyl-D-glutamate => ADP + Phosphate + H+ + UDP-N-acetylmuramoyl-L-alanyl-D-glutamyl-L-lysine | cytosol | 6.3.2.7 | - | -
UDP-N-acetylmuramoyl-L-alanyl-D-glutamyl-L-lysine:alanyl-D-alanine | ATP + Ala-Ala + UDP-N-acetylmuramoyl-L-alanyl-D-glutamyl-L-lysine => ADP + Phosphate + H+ + UDP-N-acetylmuramoyl-L-alanyl-D-glutamyl-L-lysyl-D-alanyl-D-alanine | cytosol | 6.3.2.10 | - | -
UDP-N-acetylmuramoyl-L-alanyl-D-glutamate:L-lysine ligase | ATP + L-Lysine + UDP-N-acetylmuramoyl-L-alanyl-D-glutamate => ADP + Phosphate + H+ + UDP-N-acetylmuramoyl-L-alanyl-gamma-D-glutamyl-L-lysine | cytosol | 6.3.2.7 | - | -
UDP-N-acetylmuramoyl-L-alanyl-D-glutamyl-L-lysine:alanyl-D-alanine | ATP + Ala-Ala + UDP-N-acetylmuramoyl-L-alanyl-gamma-D-glutamyl-L-lysine => ADP + Phosphate + H+ + UDPMurAc(oyl-L-Ala-D-gamma-Glu-L-Lys-D-Ala-D-Ala) | cytosol | 6.3.2.10 | - | -
UDPMurAc(oyl-L-Ala-D-gamma-Glu-L-Lys-D-Ala-D-Ala):undecaprenyl- | Undecaprenylphosphate + UDPMurAc(oyl-L-Ala-D-gamma-Glu-L-Lys-D-Ala-D-Ala) <=> UMP + MurAc(oyl-L-Ala-D-gamma-Glu-L-Lys-D-Ala-D-Ala)-diphospho- undecaprenol | cytosol | 2.7.8.13 | - | -
UDPMurAc(oyl-L-Ala-D-gamma-Glu-L-Lys-D-Ala-D-Ala):undecaprenyl- | Undecaprenylphosphate + UDP-N-acetylmuramoyl-L-alanyl-D-glutamyl-6-carboxy-L-lysyl-D-alanyl- D-alanine <=> UMP + Undecaprenyl-diphospho-N-acetylmuramoyl-L-alanyl-D-glutamyl-meso-2-6-diaminopimeloyl-D-alanyl-D-alanine | cytosol | 2.7.8.13 | - | -
UDP-N-acetylglucosamine-N-acetylmuramyl-(pentapeptide)pyrophosphoryl-undecaprenol N-acetylglucosamine transferase | UDP-N-acetylglucosamine + Undecaprenyl-diphospho-N-acetylmuramoyl-L-alanyl-D-glutamyl-meso-2-6-diaminopimeloyl-D-alanyl-D-alanine <=> UDP + Undecaprenyl-diphospho-N-acetylmuramoyl--N-acetylglucosamine-L-ala-D-glu-meso-2-6-diaminopimeloyl-D-ala-D-ala | cytosol | 2.4.1.227 | - | -
UDP-N-acetylglucosamine-N-acetylmuramyl-(pentapeptide)pyrophosphoryl-undecaprenol N-acetylglucosamine transferase | UDP-N-acetylglucosamine + MurAc(oyl-L-Ala-D-gamma-Glu-L-Lys-D-Ala-D-Ala)-diphospho- undecaprenol <=> UDP + Undecaprenyl-diphospho-N-acetylmuramoyl-(N-acetylglucosamine)-L-alanyl-gamma-D-glutamyl-L-lysyl-D-alanyl-D-alanine | cytosol | 2.4.1.227 | - | -
Undecaprenyl-diphospho-N-acetylmuramoyl-(N-acetylglucosamine)- | ATP + NH3 + Undecaprenyl-diphospho-N-acetylmuramoyl-(N-acetylglucosamine)-L-alanyl-gamma-D-glutamyl-L-lysyl-D-alanyl-D-alanine => ADP + Phosphate + H+ + Undecaprenyl-diphospho-N-acetylmuramoyl-(N-acetylglucosamine)-L-alanyl-D-isoglutaminyl-L-lysyl-D-alanyl-D-alanine | cytosol | 6.3.1.2 | - | -
Undecaprenyl-diphosphate phosphohydrolase | H2O + Bactoprenyl diphosphate => Phosphate + H+ + Undecaprenylphosphate | cytosol | 3.6.1.27 | - | -

Subsystem: Peptidoglycan biosynthesis